Alanine and Aspartate Metabolism in Streptomyces niveus SCSIO 3406
Subsystem of EMBL GEMs Streptomyces niveus SCSIO 3406, a genome-scale metabolic model of Streptomyces niveus SCSIO 3406. It holds 6 reactions and 10 genes.
The model file names no subsystems; reactions are grouped by the subsystem or pathway that their identifiers have in BiGG, VMH, KEGG or MetaCyc, so a group may be only a fragment of its pathway.

- L-Alanine ⇌ D-Alanine in the cytosol. Alanine racemase (EC 5.1.1.1), encoded by WP_078075517.1.
- 2-Oxoglutarate + L-Alanine ⇌ L-Glutamate + Pyruvate in the cytosol. L-alanine transaminase (EC 2.6.1.2), encoded by WP_078073396.1 or WP_078075340.1 or WP_078079495.1.
- 2-Oxoglutarate + L-Aspartate ⇌ L-Glutamate + Oxaloacetate in the cytosol. Aspartate transaminase (EC 2.6.1.1), encoded by WP_078074259.1 or WP_078075340.1 or WP_078078390.1 or WP_078079543.1 or WP_078079867.1.
- L-Alanine + Oxaloacetate ⇌ L-Aspartate + Pyruvate in the cytosol. E L-alanine-alpha-keto acid aminotransferase (EC 2.6.1.12), encoded by WP_078079867.1.
- L-Aspartate + ATP + L-Glutamine + H2O → AMP + L-Asparagine + L-Glutamate + H+ + Diphosphate in the cytosol. Asparagine synthase (glutamine-hydrolysing) (EC 6.3.5.4), encoded by WP_078076360.1.
- L-Aspartate + H2O + O2 → Hydrogen peroxide + Ammonium + Oxaloacetate in the cytosol. L-aspartate oxidase (EC 1.4.3.2), encoded by WP_078079558.1.